Glycine biosynthesis in Cricetibacter osteomyelitidis

Class: Amino-acid biosynthesis. Proteins placed by automatic annotation (unreviewed entries).

Sub-pathway: glycine from L-serine
Step 1 of 1: glycine hydroxymethyltransferase (EC 2.1.2.1). Genes: glyA (EDC44_11114, A0A4R2T2K9)
  (6R)-5,10-methylene-5,6,7,8-tetrahydrofolate + glycine + H2O = (6S)-5,6,7,8-tetrahydrofolate + L-serine [RHEA:15481]
